Organism: Cardinalis cardinalis. Proteins placed by automatic annotation (unreviewed entries).

Sub-pathway: (S)-allantoin from urate
Step 1 of 3: factor independent urate hydroxylase (EC 1.7.3.3). Genes: Uox (CARCAR_R11851, A0A7K5MPM0)
  urate + O2 + H2O = 5-hydroxyisourate + H2O2 [RHEA:21368]

Pathway: urate degradation (purine metabolism) in Cardinalis cardinalis.
